Bile acid biosynthesis in Asarcornis scutulata

Class: Lipid metabolism. Proteins placed by automatic annotation (unreviewed entries).

Other members. Genes: Cyp7a1 (ASASCU_R14341, A0A7K7KQB5)
